# Arginine and proline metabolism - Pseudomonas fuscovaginae
KEGG pathway pfuv00330
Organism: Pseudomonas fuscovaginae (Prokaryotes > Bacteria > other Gammaproteobacteria > Pseudomonas)
Genes are placed on KEGG's reference pathway by orthology. The organism may not use every step.
Only part of this genome's gene assignments is listed here.
Class: Metabolism > Amino acid metabolism

## Arginine succinyltransferase pathway, arginine => glutamate (module M00879, complete in this genome)
1) L-Arginine => N2-Succinyl-L-arginine. Succinyl-CoA + L-Arginine <=> CoA + N2-Succinyl-L-arginine (R00832, EC 2.3.1.109). Catalysed by arginine N-succinyltransferase: aruF (NLK61_20005), astA (NLK61_20010).
2) N2-Succinyl-L-arginine => N2-Succinyl-L-ornithine. N2-Succinyl-L-arginine + 2 H2O <=> N2-Succinyl-L-ornithine + CO2 + 2 Ammonia (R04189, EC 3.5.3.23). Catalysed by succinylarginine dihydrolase: astB (NLK61_20020).
3) N2-Succinyl-L-ornithine => N-Succinyl-L-glutamate 5-semialdehyde. N2-Succinyl-L-ornithine + 2-Oxoglutarate <=> N-Succinyl-L-glutamate 5-semialdehyde + L-Glutamate (R04217, EC 2.6.1.81). Catalysed by succinylornithine aminotransferase: NLK61_20000.
4) N-Succinyl-L-glutamate 5-semialdehyde => N-Succinyl-L-glutamate. N-Succinyl-L-glutamate 5-semialdehyde + NAD+ + H2O <=> N-Succinyl-L-glutamate + NADH + H+ (R05049, EC 1.2.1.71). Catalysed by succinylglutamic semialdehyde dehydrogenase: astD (NLK61_20015).
5) N-Succinyl-L-glutamate => L-Glutamate. N-Succinyl-L-glutamate + H2O <=> L-Glutamate + Succinate (R00411, EC 3.5.1.96). Catalysed by succinylglutamate desuccinylase: astE (NLK61_20030).

## Proline biosynthesis, glutamate => proline (module M00015, complete in this genome)
1) L-Glutamate => L-Glutamyl 5-phosphate. ATP + L-Glutamate <=> ADP + L-Glutamyl 5-phosphate (R00239, EC 2.7.2.11). Catalysed by glutamate 5-kinase: proB (NLK61_09125).
2) L-Glutamyl 5-phosphate => L-Glutamate 5-semialdehyde. Reaction R03313.
3) L-Glutamate 5-semialdehyde <=> (S)-1-Pyrroline-5-carboxylate. L-Glutamate 5-semialdehyde <=> (S)-1-Pyrroline-5-carboxylate + H2O (R03314). Non-enzymatic.
4) (S)-1-Pyrroline-5-carboxylate <=> L-Proline. L-Proline + NADP+ <=> (S)-1-Pyrroline-5-carboxylate + NADPH + H+ (R01251, EC 1.5.1.2). Catalysed by pyrroline-5-carboxylate reductase: proC (NLK61_15475).

## Proline degradation, proline => glutamate (module M00970, complete in this genome)
1) L-Proline => (S)-1-Pyrroline-5-carboxylate. L-Proline + Quinone <=> (S)-1-Pyrroline-5-carboxylate + Hydroquinone (R01253, EC 1.5.5.2). Catalysed by RHH-type transcriptional regulator, proline utilization regulon repressor / proline dehydrogenase / delta 1-pyrroline-5-carboxylate dehydrogenase: putA (NLK61_11005).
2) (S)-1-Pyrroline-5-carboxylate <=> L-Glutamate 5-semialdehyde. L-Glutamate 5-semialdehyde <=> (S)-1-Pyrroline-5-carboxylate + H2O (R03314). Non-enzymatic.
3) L-Glutamate 5-semialdehyde => L-Glutamate. L-Glutamate 5-semialdehyde + NADP+ + H2O <=> L-Glutamate + NADPH + H+ (R13148, EC 1.2.1.88). Catalysed by RHH-type transcriptional regulator, proline utilization regulon repressor / proline dehydrogenase / delta 1-pyrroline-5-carboxylate dehydrogenase: putA.

## Further reactions
L-Arginine => Agmatine. L-Arginine <=> Agmatine + CO2 (R00566, EC 4.1.1.19). Catalysed by arginine decarboxylase: speA (NLK61_10235).
(S)-1-Pyrroline-5-carboxylate <=> L-Proline. L-Proline + NAD+ <=> (S)-1-Pyrroline-5-carboxylate + NADH + H+ (R01248, EC 1.5.1.2). Catalysed by pyrroline-5-carboxylate reductase: proC.
4-Guanidinobutanamide => 4-Guanidinobutanoate. 4-Guanidinobutanamide + H2O <=> 4-Guanidinobutanoate + Ammonia (R03180, EC 3.5.1.4). Catalysed by amidase: NLK61_01400.
4-Guanidinobutanoate <=> 4-Aminobutanoate. 4-Guanidinobutanoate + H2O <=> 4-Aminobutanoate + Urea (R01990, EC 3.5.3.7). Catalysed by guanidinobutyrase: speB (NLK61_21565).
Agmatine => N-Carbamoylputrescine. Agmatine + H2O <=> N-Carbamoylputrescine + Ammonia (R01416, EC 3.5.3.12). Catalysed by agmatine deiminase: aguA (NLK61_11925).
Putrescine => 4-Aminobutyraldehyde. Putrescine + 2-Oxoglutarate <=> 4-Aminobutyraldehyde + L-Glutamate (R01155, EC 2.6.1.82). Catalysed by putrescine aminotransferase: NLK61_02145.
Carboxyspermidine => Spermidine. Carboxyspermidine <=> Spermidine + CO2 (R09081, EC 4.1.1.96). Catalysed by carboxynorspermidine decarboxylase: nspC (NLK61_25625).
Creatinine => N-Methylhydantoin. Creatinine + H2O <=> N-Methylhydantoin + Ammonia (R02922, EC 3.5.4.21). Catalysed by cytosine/creatinine deaminase: codA (NLK61_26300).
L-Glutamate 5-semialdehyde => L-Glutamate. L-Glutamate 5-semialdehyde + NAD+ + H2O <=> L-Glutamate + NADH + H+ (R00245, EC 1.2.1.88). Catalysed by RHH-type transcriptional regulator, proline utilization regulon repressor / proline dehydrogenase / delta 1-pyrroline-5-carboxylate dehydrogenase: putA.
(S)-1-Pyrroline-5-carboxylate => L-Glutamate. (S)-1-Pyrroline-5-carboxylate + NAD+ + 2 H2O <=> L-Glutamate + NADH + H+ (R00707, EC 1.2.1.88). Catalysed by RHH-type transcriptional regulator, proline utilization regulon repressor / proline dehydrogenase / delta 1-pyrroline-5-carboxylate dehydrogenase: putA.
L-1-Pyrroline-3-hydroxy-5-carboxylate => Hydroxyproline. Hydroxyproline + NAD+ <=> L-1-Pyrroline-3-hydroxy-5-carboxylate + NADH + H+ (R03291, EC 1.5.1.2). Catalysed by pyrroline-5-carboxylate reductase: proC.
L-1-Pyrroline-3-hydroxy-5-carboxylate => Hydroxyproline. Hydroxyproline + NADP+ <=> L-1-Pyrroline-3-hydroxy-5-carboxylate + NADPH + H+ (R03293, EC 1.5.1.2). Catalysed by pyrroline-5-carboxylate reductase: proC.
L-4-Hydroxyglutamate semialdehyde => L-erythro-4-Hydroxyglutamate. L-erythro-4-Hydroxyglutamate + NADH + H+ <=> L-4-Hydroxyglutamate semialdehyde + NAD+ + H2O (R05051, EC 1.2.1.88). Catalysed by RHH-type transcriptional regulator, proline utilization regulon repressor / proline dehydrogenase / delta 1-pyrroline-5-carboxylate dehydrogenase: putA.
L-1-Pyrroline-3-hydroxy-5-carboxylate => L-erythro-4-Hydroxyglutamate. L-1-Pyrroline-3-hydroxy-5-carboxylate + NAD+ + 2 H2O <=> L-erythro-4-Hydroxyglutamate + NADH + H+ (R04444, EC 1.2.1.88). Catalysed by RHH-type transcriptional regulator, proline utilization regulon repressor / proline dehydrogenase / delta 1-pyrroline-5-carboxylate dehydrogenase: putA.
L-1-Pyrroline-3-hydroxy-5-carboxylate => L-erythro-4-Hydroxyglutamate. L-1-Pyrroline-3-hydroxy-5-carboxylate + NADP+ + 2 H2O <=> L-erythro-4-Hydroxyglutamate + NADPH + H+ (R04445, EC 1.2.1.88). Catalysed by RHH-type transcriptional regulator, proline utilization regulon repressor / proline dehydrogenase / delta 1-pyrroline-5-carboxylate dehydrogenase: putA.
Peptide => L-Proline. Peptide + H2O <=> L-Proline + Peptide (R00135, EC 3.4.11.5). Catalysed by proline iminopeptidase: pip (NLK61_11460).
Carboxynorspermidine => Norspermidine. Carboxynorspermidine <=> Norspermidine + CO2 (R09082, EC 4.1.1.96). Catalysed by carboxynorspermidine decarboxylase: nspC.

## Modules complete in this genome
Proline biosynthesis, glutamate => proline (M00015)
Arginine succinyltransferase pathway, arginine => glutamate (M00879)
Proline degradation, proline => glutamate (M00970)
